# Protein biosynthesis > aminoacyl-tRNA synthetase activities > phenylalanine-tRNA ligase

Organism: Oryza alta
Source: MapMan bin assignment (PLAZA 5.0)

Genes assigned to this bin (2):
- GWHGAZTO015309
- GWHGAZTO067195

Identifier: 17.2.15
Parent bin: Protein biosynthesis > aminoacyl-tRNA synthetase activities
